MapMan bin: Cell cycle organisation > mitosis and meiosis > chromosome segregation > kinetochore proteins > NDC80 outer kinetochore complex
Species: Amborella trichopoda
Database: MapMan bin assignment (PLAZA 5.0)
Identifier: 13.3.2.3.2
Parent bin: Cell cycle organisation > mitosis and meiosis > chromosome segregation > kinetochore proteins
Child terms with annotated genes: Cell cycle organisation > mitosis and meiosis > chromosome segregation > kinetochore proteins > NDC80 outer kinetochore complex > component NDC80 (2); Cell cycle organisation > mitosis and meiosis > chromosome segregation > kinetochore proteins > NDC80 outer kinetochore complex > component NUF2 (1); Cell cycle organisation > mitosis and meiosis > chromosome segregation > kinetochore proteins > NDC80 outer kinetochore complex > component SPC25 (1)

Cell cycle organisation > mitosis and meiosis > chromosome segregation > kinetochore proteins > NDC80 outer kinetochore complex > component NDC80 (2):
ATR0193G049, ATR0686G046

Cell cycle organisation > mitosis and meiosis > chromosome segregation > kinetochore proteins > NDC80 outer kinetochore complex > component NUF2 (1):
ATR0177G064

Cell cycle organisation > mitosis and meiosis > chromosome segregation > kinetochore proteins > NDC80 outer kinetochore complex > component SPC25 (1):
- ATR1152G034
